RNA processing > RNA modification > tRNA methylation > TRM7-TRM732/TRM734 tRNA cytidine/guanosine-methyltransferase complex > component TRM7
Cenchrus purpureus, MapMan bin assignment (PLAZA 5.0)

Identifier: 16.5.7.2.1
Parent bin: RNA processing > RNA modification > tRNA methylation > TRM7-TRM732/TRM734 tRNA cytidine/guanosine-methyltransferase complex

Genes assigned to this bin (2):
- GWHGAORA057641
- GWHGAORA057669
